Organism: Malus domestica
Source: PlantRegMap
Method: promoter scan with the factor's binding motif, no further support

Genes with the motif in their promoter (548):
MDP0000022785, MDP0000049514, MDP0000060934, MDP0000064909, MDP0000065186, MDP0000073873, MDP0000119246, MDP0000119610, MDP0000119809, MDP0000119880, MDP0000119957, MDP0000120956, MDP0000122084, MDP0000122345, MDP0000123241, MDP0000123745, MDP0000123823, MDP0000124604, MDP0000124621, MDP0000127452, MDP0000127994, MDP0000128973, MDP0000129374, MDP0000130039, MDP0000130367,
MDP0000130373, MDP0000130738, MDP0000130916, MDP0000131182, MDP0000134992, MDP0000135566, MDP0000135762, MDP0000135784, MDP0000135953, MDP0000136497, MDP0000136785, MDP0000136998, MDP0000137073, MDP0000137305, MDP0000137713, MDP0000138086, MDP0000138218, MDP0000139805, MDP0000139980, MDP0000140078, MDP0000140342, MDP0000140844, MDP0000140853, MDP0000140994, MDP0000141605,
MDP0000143182, MDP0000144116, MDP0000144237, MDP0000144366, MDP0000144747, MDP0000145787, MDP0000146424, MDP0000147834, MDP0000148287, MDP0000149028, MDP0000149168, MDP0000149175, MDP0000149922, MDP0000150295, MDP0000150726, MDP0000151362, MDP0000151457, MDP0000151904, MDP0000152359, MDP0000152638, MDP0000152639, MDP0000152862, MDP0000154271, MDP0000155474, MDP0000157430,
MDP0000157946, MDP0000160876, MDP0000161123, MDP0000164653, MDP0000165016, MDP0000165108, MDP0000165715, MDP0000166195, MDP0000166375, MDP0000166457, MDP0000166892, MDP0000169207, MDP0000169208, MDP0000169719, MDP0000170251, MDP0000171684, MDP0000171836, MDP0000172130, MDP0000172987, MDP0000173711, MDP0000173822, MDP0000174599, MDP0000175027, MDP0000175680, MDP0000176768,
MDP0000177022, MDP0000177228, MDP0000177488, MDP0000177623, MDP0000177790, MDP0000177906, MDP0000178517, MDP0000178612, MDP0000179737, MDP0000180868, MDP0000182377, MDP0000183197, MDP0000183456, MDP0000184200, MDP0000184629, MDP0000186260, MDP0000187008, MDP0000187053, MDP0000188599, MDP0000189502, MDP0000190591, MDP0000193069, MDP0000193731, MDP0000193828, MDP0000193894,
MDP0000193927, MDP0000194000, MDP0000194025, MDP0000194894, MDP0000195987, MDP0000196198, MDP0000197003, MDP0000197354, MDP0000197625, MDP0000198468, MDP0000198622, MDP0000198877, MDP0000198969, MDP0000199343, MDP0000200136, MDP0000200257, MDP0000200491, MDP0000202417, MDP0000202627, MDP0000203068, MDP0000203627, MDP0000205145, MDP0000205768, MDP0000206335, MDP0000207889,
MDP0000208025, MDP0000208128, MDP0000208242, MDP0000208497, MDP0000209181, MDP0000209277, MDP0000209877, MDP0000212207, MDP0000212251, MDP0000213950, MDP0000214336, MDP0000214409, MDP0000215023, MDP0000216106, MDP0000216120, MDP0000216168, MDP0000216173, MDP0000216682, MDP0000216705, MDP0000216913, MDP0000217103, MDP0000218746, MDP0000219545, MDP0000219696, MDP0000220797,
MDP0000220880, MDP0000221028, MDP0000221249, MDP0000221919, MDP0000222418, MDP0000222668, MDP0000223668, MDP0000223875, MDP0000226467, MDP0000226683, MDP0000226799, MDP0000227795, MDP0000228819, MDP0000230189, MDP0000230346, MDP0000230681, MDP0000230915, MDP0000231466, MDP0000231729, MDP0000232683, MDP0000232760, MDP0000233228, MDP0000233569, MDP0000234215, MDP0000235538,
MDP0000238027, MDP0000239128, MDP0000239407, MDP0000239410, MDP0000239808, MDP0000240291, MDP0000241032, MDP0000241462, MDP0000241545, MDP0000242033, MDP0000242402, MDP0000242750, MDP0000242848, MDP0000242878, MDP0000243120, MDP0000243219, MDP0000243222, MDP0000243290, MDP0000243322, MDP0000243814, MDP0000244021, MDP0000244580, MDP0000244956, MDP0000245541, MDP0000246141,
MDP0000246295, MDP0000247019, MDP0000248064, MDP0000248195, MDP0000249582, MDP0000249607, MDP0000249947, MDP0000250031, MDP0000250594, MDP0000251025, MDP0000251339, MDP0000251398, MDP0000251418, MDP0000251648, MDP0000251717, MDP0000252304, MDP0000252658, MDP0000253703, MDP0000253995, MDP0000254985, MDP0000255267, MDP0000255398, MDP0000256463, MDP0000256783, MDP0000257492,
MDP0000257814, MDP0000258530, MDP0000258644, MDP0000258983, MDP0000259520, MDP0000259808, MDP0000259935, MDP0000259991, MDP0000260087, MDP0000261312, MDP0000261379, MDP0000261711, MDP0000262892, MDP0000262939, MDP0000262967, MDP0000263222, MDP0000263834, MDP0000264230, MDP0000264933, MDP0000266067, MDP0000266795, MDP0000267064, MDP0000267140, MDP0000267178, MDP0000267621,
MDP0000268037, MDP0000268039, MDP0000269176, MDP0000269551, MDP0000269687, MDP0000269735, MDP0000269936, MDP0000269939, MDP0000270336, MDP0000270853, MDP0000271302, MDP0000271344, MDP0000271975, MDP0000272366, MDP0000272931, MDP0000274811, MDP0000274942, MDP0000274977, MDP0000275789, MDP0000276202, MDP0000276358, MDP0000276544, MDP0000276616, MDP0000277093, MDP0000282118,
MDP0000282398, MDP0000282494, MDP0000283101, MDP0000283696, MDP0000283979, MDP0000284006, MDP0000284498, MDP0000285589, MDP0000285944, MDP0000288554, MDP0000288752, MDP0000288948, MDP0000289750, MDP0000290727, MDP0000291386, MDP0000291594, MDP0000291707, MDP0000291971, MDP0000292085, MDP0000292214, MDP0000293071, MDP0000293245, MDP0000293357, MDP0000293516, MDP0000293754,
MDP0000293828, MDP0000293835, MDP0000295251, MDP0000295315, MDP0000295586, MDP0000295839, MDP0000295927, MDP0000296280, MDP0000296511, MDP0000297052, MDP0000297978, MDP0000298165, MDP0000298816, MDP0000299254, MDP0000301199, MDP0000301703, MDP0000302021, MDP0000302491, MDP0000302583, MDP0000303112, MDP0000303323, MDP0000303395, MDP0000303683, MDP0000304340, MDP0000304966,
MDP0000308515, MDP0000309290, MDP0000309637, MDP0000310094, MDP0000310811, MDP0000310826, MDP0000311212, MDP0000311951, MDP0000313525, MDP0000313729, MDP0000314207, MDP0000315306, MDP0000315557, MDP0000316360, MDP0000317025, MDP0000317141, MDP0000317186, MDP0000317816, MDP0000317977, MDP0000318097, MDP0000318995, MDP0000319048, MDP0000319223, MDP0000319356, MDP0000320372,
MDP0000320521, MDP0000320566, MDP0000321879, MDP0000321880, MDP0000322647, MDP0000322696, MDP0000323552, MDP0000324991, MDP0000325733, MDP0000327373, MDP0000330526, MDP0000331376, MDP0000331809, MDP0000332506, MDP0000332959, MDP0000343041, MDP0000346936, MDP0000347675, MDP0000348707, MDP0000349552, MDP0000350323, MDP0000351383, MDP0000351592, MDP0000352572, MDP0000352654,
MDP0000352931, MDP0000353691, MDP0000354215, MDP0000354277, MDP0000357488, MDP0000357993, MDP0000358364, MDP0000359053, MDP0000366240, MDP0000368184, MDP0000369123, MDP0000369264, MDP0000369413, MDP0000372929, MDP0000372941, MDP0000374902, MDP0000381510, MDP0000382436, MDP0000384188, MDP0000386842, MDP0000389735, MDP0000392114, MDP0000396774, MDP0000397540, MDP0000401049,
MDP0000405129, MDP0000409085, MDP0000412275, MDP0000428199, MDP0000440622, MDP0000444367, MDP0000447111, MDP0000453070, MDP0000453216, MDP0000463035, MDP0000469772, MDP0000471188, MDP0000474039, MDP0000480217, MDP0000480237, MDP0000483080, MDP0000483598, MDP0000489330, MDP0000497083, MDP0000504101, MDP0000505414, MDP0000505439, MDP0000507917, MDP0000524885, MDP0000526368,
MDP0000530871, MDP0000532636, MDP0000542055, MDP0000544533, MDP0000550069, MDP0000557597, MDP0000560319, MDP0000572534, MDP0000574827, MDP0000581473, MDP0000588268, MDP0000594800, MDP0000602493, MDP0000603877, MDP0000605118, MDP0000614155, MDP0000617209, MDP0000617684, MDP0000620193, MDP0000626908, MDP0000641053, MDP0000651561, MDP0000658332, MDP0000658829, MDP0000660702,
MDP0000661407, MDP0000663790, MDP0000664885, MDP0000666568, MDP0000667053, MDP0000669738, MDP0000671527, MDP0000672131, MDP0000673185, MDP0000673681, MDP0000674377, MDP0000674666, MDP0000676670, MDP0000676693, MDP0000682035, MDP0000683796, MDP0000685992, MDP0000699439, MDP0000706020, MDP0000715994, MDP0000720039, MDP0000736058, MDP0000744798, MDP0000745223, MDP0000751862,
MDP0000756716, MDP0000756723, MDP0000764622, MDP0000770418, MDP0000771945, MDP0000773033, MDP0000777241, MDP0000777643, MDP0000782742, MDP0000792734, MDP0000800924, MDP0000803862, MDP0000811774, MDP0000813091, MDP0000826219, MDP0000829686, MDP0000833885, MDP0000840209, MDP0000842264, MDP0000842296, MDP0000848210, MDP0000848640, MDP0000852599, MDP0000856982, MDP0000857271,
MDP0000857602, MDP0000871982, MDP0000874189, MDP0000877412, MDP0000881442, MDP0000881657, MDP0000885236, MDP0000890680, MDP0000893289, MDP0000897968, MDP0000901379, MDP0000903083, MDP0000905117, MDP0000915938, MDP0000917550, MDP0000918616, MDP0000919693, MDP0000933461, MDP0000934419, MDP0000937996, MDP0000942545, MDP0000948924, MDP0000949683

Regulon: MDP0000602946 targets
